Pentose phosphate pathway in Sulfurihydrogenibium azorense Az-Fu1

Class: Carbohydrate degradation. Proteins placed by automatic annotation (unreviewed entries).

Sub-pathway: D-glyceraldehyde 3-phosphate and beta-D-fructose 6-phosphate from D-ribose 5-phosphate and D-xylulose 5-phosphate (non-oxidative stage)
Step 2 of 3: transaldolase (EC 2.2.1.2). Genes: tal (SULAZ_0768, C1DUG6)
  D-sedoheptulose 7-phosphate + D-glyceraldehyde 3-phosphate = D-erythrose 4-phosphate + beta-D-fructose 6-phosphate [RHEA:17053]
